# EGFR tyrosine kinase inhibitor resistance - Colobus angolensis palliatus (Angola colobus)
KEGG pathway cang01521
Organism: Colobus angolensis palliatus (Angola colobus) (Eukaryotes > Animals > Mammals > Primates)
Derived from the reference map by orthology, which does not show that the pathway is active here.
Class: Human Diseases > Drug resistance: antineoplastic

EGFR is a tyrosine kinase that participates in the regulation of cellular homeostasis. EGFR also serves as a stimulus for cancer growth. EGFR gene mutations and protein overexpression, both of which activate down- stream pathways, are associated with cancers, especially lung cancer. Several tyrosine kinase inhibitor (TKI) therapies against EGFR are currently administered and are initially effective in cancer patients who have EGFR mutations or aberrant activation of EGFR. However, the development of TKI resistance is common and results in the recurrence of tumors. Studies over the last decade have identified mechanisms that drive resistance to EGFR TKI treatment. Most outstanding mechanisms are: the secondary EGFR mutation (T790M), activation of alternative pathways (c-Met, HGF, AXL), aberrance of the downstream pathways (K-RAS mutations, loss of PTEN), impairment of the EGFR-TKIs-mediated apoptosis pathway (BCL2-like 11/BIM deletion polymorphism), histologic transformation, etc.

[Interactions and regulation (reference wiring, genes placed by orthology)]
- EGF activates EGFR, the complex of ERBB2 + EGFR and the complex of EGFR + ERBB3.
- The complex of ERBB2 + EGFR activates JAK1/JAK2, SRC, GAB1, PLCG1/PLCG2 and SHC1 group (SHC1, SHC2, SHC3, SHC4).
- SRC activates STAT3 by phosphorylation.
- JAK1/JAK2 activates STAT3 by phosphorylation.
- STAT3 binds STAT3.
- GAB1 activates PIK3CD group (PIK3CD, PIK3CB, PIK3CA, PIK3R2, PIK3R3, PIK3R1).
- PIK3CD group activates Phosphatidylinositol-3,4,5-trisphosphate.
- Phosphatidylinositol-3,4,5-trisphosphate activates AKT1/AKT2/AKT3.
- AKT1/AKT2/AKT3 activates MTOR by phosphorylation.
- AKT1/AKT2/AKT3 inhibits BAD, GSK3B and FOXO3 by phosphorylation.
- FOXO3 induces expression of BCL2L11.
- MTOR activates RPS6KB2/RPS6KB1 by phosphorylation.
- MTOR inhibits EIF4EBP1 by phosphorylation.
- RPS6KB2/RPS6KB1 activates 105503463 [RP-S6e]/105515431 [RP-S6e].
- EIF4EBP1 inhibits EIF4E/EIF4E1B/EIF4E2.
- SHC1 group activates GRB2.
- GRB2 activates SOS1/SOS2.
- SOS1/SOS2 activates HRAS group (HRAS, KRAS, NRAS, 105504520 [NRAS]).
- HRAS group activates BRAF/RAF1/ARAF.
- BRAF/RAF1/ARAF activates MAP2K1/MAP2K2 by phosphorylation.
- MAP2K1/MAP2K2 activates MAPK3/MAPK1 by phosphorylation.
- MAPK3/MAPK1 inhibits BCL2L11 by phosphorylation.
- BCL2L11 activates BAX.
- BCL2L11 inhibits BCL2L1 and BCL2.
- BCL2L1 inhibits BAX.
- BCL2 inhibits BAX.
- PLCG1/PLCG2 activates Diacylglycerol.
- Diacylglycerol activates PRKCA/PRKCB/PRKCG.
- PRKCA/PRKCB/PRKCG indirectly activates BRAF/RAF1/ARAF.
- EGFR activates JAK1/JAK2, SRC, GAB1, PLCG1/PLCG2 and SHC1 group.
- The complex of EGFR + ERBB3 activates JAK1/JAK2, SRC, GAB1, PLCG1/PLCG2 and SHC1 group.
- TGFA activates EGFR, the complex of ERBB2 + EGFR and the complex of EGFR + ERBB3.
- Gefitinib (JP19/USAN/INN) inhibits EGFR (this link is lost in the disease state).
- Erlotinib (INN) inhibits EGFR (this link is lost in the disease state).
- NRG1/NRG2 activates the complex of EGFR + ERBB3 and the complex of ERBB3 + ERBB2.
- The complex of ERBB3 + ERBB2 activates JAK1/JAK2, SRC, GAB1, PLCG1/PLCG2 and SHC1 group.
- PTEN inhibits Phosphatidylinositol-3,4,5-trisphosphate (this link is lost in the disease state).
- HGF activates the complex of MET + ERBB3 and MET.
- MET activates ERBB3 by phosphorylation.
- MET activates JAK1/JAK2, SRC, GAB1, PLCG1/PLCG2 and SHC1 group.
- The complex of MET + ERBB3 activates JAK1/JAK2, SRC, GAB1, PLCG1/PLCG2 and SHC1 group.
- IGF1 activates IGF1R.
- IGF1R activates JAK1/JAK2, SRC, GAB1, PLCG1/PLCG2 and SHC1 group.
- VEGFA activates KDR.
- KDR activates JAK1/JAK2, SRC, GAB1, PLCG1/PLCG2 and SHC1 group.
- PDGFA group (PDGFA, PDGFB, PDGFD, PDGFC) activates PDGFRA/PDGFRB.
- PDGFRA/PDGFRB activates JAK1/JAK2, SRC, GAB1, PLCG1/PLCG2 and SHC1 group.
- NF1 inhibits HRAS group (this link is lost in the disease state).
- FGF2 activates FGFR2/FGFR3.
- FGFR2/FGFR3 activates JAK1/JAK2, SRC, GAB1, PLCG1/PLCG2 and SHC1 group.
- GAS6 activates AXL.
- AXL activates JAK1/JAK2, SRC, GAB1, PLCG1/PLCG2 and SHC1 group.
- IL6 activates IL6R.
- IL6R activates JAK1/JAK2, SRC, GAB1, PLCG1/PLCG2 and SHC1 group.

[Genes]
- PIK3CD (105507333): phosphatidylinositol 4,5-bisphosphate 3-kinase catalytic subunit delta isoform [K00922; EC 2.7.1.153]
- PIK3CB (105523405): phosphatidylinositol 4,5-bisphosphate 3-kinase catalytic subunit beta isoform [K00922; EC 2.7.1.153]
- PIK3CA (105523708): phosphatidylinositol 4,5-bisphosphate 3-kinase catalytic subunit alpha isoform [K00922; EC 2.7.1.153]
- PTEN (105509510): phosphatidylinositol 3,4,5-trisphosphate 3-phosphatase and dual-specificity protein phosphatase PTEN [K01110; EC 3.1.3.16, 3.1.3.48, 3.1.3.67]
- PLCG1 (105502491): 1-phosphatidylinositol 4,5-bisphosphate phosphodiesterase gamma-1 isoform X1 [K01116; EC 3.1.4.11]
- BAD (105512212): bcl2-associated agonist of cell death [K02158]
- BAX (105514789): apoptosis regulator BAX isoform X1 [K02159]
- BCL2 (105520028): apoptosis regulator Bcl-2 [K02161]
- PIK3R2 (105500411): phosphatidylinositol 3-kinase regulatory subunit beta [K02649]
- PIK3R3 (105515019): phosphatidylinositol 3-kinase regulatory subunit gamma isoform X1 [K02649]
- PIK3R1 (105524169): phosphatidylinositol 3-kinase regulatory subunit alpha isoform X1 [K02649]
- PRKCA (105503488): protein kinase C alpha type [K02677; EC 2.7.11.13]
- HRAS (105503192): GTPase HRas isoform X1 [K02833]
- 105503463: 40S ribosomal protein S6 [K02991]
- 105515431: 40S ribosomal protein S6-like [K02991]
- GSK3B (105510739): glycogen synthase kinase-3 beta isoform X1 [K03083; EC 2.7.11.26]
- SOS1 (105507449): son of sevenless homolog 1 [K03099]
- SOS2 (105522392): son of sevenless homolog 2 isoform X1 [K03099]
- EIF4E (105505234): eukaryotic translation initiation factor 4E isoform X1 [K03259]
- EIF4E1B (105515115): eukaryotic translation initiation factor 4E type 1B [K03259]
- EIF4E2 (105518849): eukaryotic translation initiation factor 4E type 2 isoform X1 [K03259]
- EGF (105514419): pro-epidermal growth factor isoform X1 [K04357]
- PDGFA (105522469): platelet-derived growth factor subunit A [K04359]
- EGFR (105500265): epidermal growth factor receptor [K04361; EC 2.7.10.1]
- PDGFRA (105523780): platelet-derived growth factor receptor alpha isoform X1 [K04363; EC 2.7.10.1]
- GRB2 (105513930): growth factor receptor-bound protein 2 [K04364]
- BRAF (105511179): serine/threonine-protein kinase B-raf [K04365; EC 2.7.11.1]
- RAF1 (105519101): RAF proto-oncogene serine/threonine-protein kinase isoform X1 [K04366; EC 2.7.11.1]
- MAP2K1 (105510526): dual specificity mitogen-activated protein kinase kinase 1 [K04368; EC 2.7.12.2]
- MAP2K2 (105512832): dual specificity mitogen-activated protein kinase kinase 2 [K04369; EC 2.7.12.2]
- MAPK3 (105505634): mitogen-activated protein kinase 3 isoform X1 [K04371; EC 2.7.11.24]
- MAPK1 (105515489): mitogen-activated protein kinase 1 [K04371; EC 2.7.11.24]
- JAK2 (105508462): tyrosine-protein kinase JAK2 isoform X1 [K04447; EC 2.7.10.2]
- AKT1 (105518411): RAC-alpha serine/threonine-protein kinase isoform X1 [K04456; EC 2.7.11.1]
- AKT2 (105519178): RAC-beta serine/threonine-protein kinase [K04456; EC 2.7.11.1]
- AKT3 (105521497): RAC-gamma serine/threonine-protein kinase isoform X1 [K04456; EC 2.7.11.1]
- BCL2L1 (105524720): bcl-2-like protein 1 [K04570]
- RPS6KB2 (105512091): ribosomal protein S6 kinase beta-2 [K04688; EC 2.7.11.1]
- RPS6KB1 (105520079): ribosomal protein S6 kinase beta-1 isoform X1 [K04688; EC 2.7.11.1]
- STAT3 (105503009): signal transducer and activator of transcription 3 [K04692]
- IL6R (105502117): interleukin-6 receptor subunit alpha [K05055]
- ERBB2 (105503119): receptor tyrosine-protein kinase erbB-2 isoform X1 [K05083; EC 2.7.10.1]
- ERBB3 (105500614): receptor tyrosine-protein kinase erbB-3 [K05084; EC 2.7.10.1]
- IGF1R (105523056): insulin-like growth factor 1 receptor [K05087; EC 2.7.10.1]
- PDGFRB (105504227): platelet-derived growth factor receptor beta isoform X1 [K05089; EC 2.7.10.1]
- FGFR2 (105503366): fibroblast growth factor receptor 2 isoform X1 [K05093; EC 2.7.10.1]
- FGFR3 (105508015): fibroblast growth factor receptor 3 isoform X1 [K05094; EC 2.7.10.1]
- KDR (105525909): vascular endothelial growth factor receptor 2 [K05098; EC 2.7.10.1]
- MET (105508514): hepatocyte growth factor receptor [K05099; EC 2.7.10.1]
- AXL (105507830): tyrosine-protein kinase receptor UFO isoform X1 [K05115; EC 2.7.10.1]
- IL6 (105513330): interleukin-6 isoform X1 [K05405]
- VEGFA (105524898): vascular endothelial growth factor A isoform X1 [K05448]
- PDGFD (105500952): platelet-derived growth factor D isoform X1 [K05450]
- PDGFC (105524451): platelet-derived growth factor C [K05450]
- NRG1 (105525195): pro-neuregulin-1, membrane-bound isoform isoform X1 [K05455]
- NRG2 (105507002): neuregulin 2 [K05456]
- IGF1 (105506748): insulin-like growth factor I isoform X1 [K05459]
- HGF (105501675): hepatocyte growth factor isoform X1 [K05460]
- GAS6 (105505935): growth arrest-specific 6 [K05464]
- SRC (105502517): proto-oncogene tyrosine-protein kinase Src [K05704; EC 2.7.10.2]
- PLCG2 (105511970): 1-phosphatidylinositol 4,5-bisphosphate phosphodiesterase gamma-2 [K05859; EC 3.1.4.11]
- SHC1 (105502016): SHC-transforming protein 1 isoform X1 [K06279]
- MTOR (105507357): serine/threonine-protein kinase mTOR [K07203; EC 2.7.11.1]
- EIF4EBP1 (105525209): eukaryotic translation initiation factor 4E-binding protein 1 [K07205]
- KRAS (105515217): GTPase KRas isoform X1 [K07827]
- 105504520: GTPase NRas [K07828]
- NRAS (105505387): GTPase NRas [K07828]
- NF1 (105508723): neurofibromin [K08052]
- TGFA (105514084): protransforming growth factor alpha isoform X1 [K08774]
- ARAF (105509473): serine/threonine-protein kinase A-Raf [K08845; EC 2.7.11.1]
- FOXO3 (105519466): forkhead box protein O3 isoform X1 [K09408]
- GAB1 (105522620): GRB2-associated-binding protein 1 isoform X1 [K09593]
- JAK1 (105510845): tyrosine-protein kinase JAK1 [K11217; EC 2.7.10.2]
- BCL2L11 (105519653): bcl-2-like protein 11 [K16341]
- PDGFB (105527767): platelet-derived growth factor subunit B [K17386]
- SHC2 (105527663): SHC-transforming protein 2 [K17447]
- SHC3 (105516026): SHC-transforming protein 3 [K17448]
- SHC4 (105502189): SHC-transforming protein 4 [K17449]
- FGF2 (105516422): fibroblast growth factor 2 [K18497]
- PRKCB (105523456): protein kinase C beta type [K19662; EC 2.7.11.13]
- PRKCG (105524211): protein kinase C gamma type isoform X1 [K19663; EC 2.7.11.13]
